Lipoprotein biosynthesis (diacylglyceryl transfer) in Escherichia coli O83:H1 str. NRG 857C

Class: Protein modification. Proteins placed by automatic annotation (unreviewed entries).

Member: phosphatidylglycerol--prolipoprotein diacylglyceryl transferase (EC 2.5.1.145). Genes: lgt (NRG857_13970, A0A0H3EN35)
  L-cysteinyl-[prolipoprotein] + a 1,2-diacyl-sn-glycero-3-phospho-(1'-sn-glycerol) = an S-1,2-diacyl-sn-glyceryl-L-cysteinyl-[prolipoprotein] + sn-glycerol 1-phosphate + H(+) [RHEA:56712]
